A KEGG organism pathway
Organism: Croceicoccus marinus (Prokaryotes > Bacteria > Alphaproteobacteria > Croceicoccus)
Derived from the reference map by orthology, which does not show that the pathway is active here.

## Reaction sequence 1
1. L-Tyrosine <=> 3-(4-Hydroxyphenyl)pyruvate. L-Tyrosine + 2-Oxoglutarate <=> 3-(4-Hydroxyphenyl)pyruvate + L-Glutamate (R00734, EC 2.6.1.1, 2.6.1.57, 2.6.1.9). Catalysed by aspartate aminotransferase: A9D14_12010; histidinol-phosphate aminotransferase: A9D14_02025, A9D14_11205; aromatic-amino-acid transaminase: A9D14_03270.
2. 3-(4-Hydroxyphenyl)pyruvate => Homogentisate. 3-(4-Hydroxyphenyl)pyruvate + Oxygen <=> Homogentisate + CO2 (R02521, EC 1.13.11.27). Catalysed by 4-hydroxyphenylpyruvate dioxygenase: A9D14_01100.
3. Homogentisate => 4-Maleylacetoacetate. Homogentisate + Oxygen <=> 4-Maleylacetoacetate (R02519, EC 1.13.11.5). Catalysed by homogentisate 1,2-dioxygenase: A9D14_01095.
4. 4-Maleylacetoacetate <=> 4-Fumarylacetoacetate (R03181, EC 5.2.1.2). Catalysed by maleylacetoacetate isomerase: A9D14_01055.
5. 4-Fumarylacetoacetate => Acetoacetate + Fumarate. Acetoacetate + Fumarate <=> 4-Fumarylacetoacetate + H2O (R01364, EC 3.7.1.2). Catalysed by fumarylacetoacetate (FAA) hydrolase: A9D14_03240, A9D14_15920, A9D14_17385.

## Further reactions
- 2-Hydroxy-5-carboxymethylmuconate semialdehyde <=> 5-Carboxymethyl-2-hydroxymuconate. 2-Hydroxy-5-carboxymethylmuconate semialdehyde + NAD+ + H2O <=> 5-Carboxymethyl-2-hydroxymuconate + NADH + H+ (R04418, EC 1.1.1.312). Catalysed by 2-hydroxy-4-carboxymuconate semialdehyde hemiacetal dehydrogenase: A9D14_17250.
- 2,5-Dihydroxybenzoate => Maleylpyruvate. 2,5-Dihydroxybenzoate + Oxygen <=> Maleylpyruvate (R02656, EC 1.13.11.4). Catalysed by gentisate 1,2-dioxygenase: A9D14_01065.
- 3-Fumarylpyruvate => Pyruvate + Fumarate. 3-Fumarylpyruvate + H2O <=> Fumarate + Pyruvate (R01085, EC 3.7.1.20). Catalysed by fumarylpyruvate hydrolase: A9D14_01060.
- 2-Hydroxy-5-carboxymethylmuconate semialdehyde <=> 5-Carboxymethyl-2-hydroxymuconate. 2-Hydroxy-5-carboxymethylmuconate semialdehyde + NADP+ + H2O <=> 5-Carboxymethyl-2-hydroxymuconate + NADPH + H+ (R04419, EC 1.1.1.312). Catalysed by 2-hydroxy-4-carboxymuconate semialdehyde hemiacetal dehydrogenase: A9D14_17250.
- Succinate semialdehyde => Succinate. Succinate semialdehyde + NAD+ + H2O <=> Succinate + NADH + H+ (R00713, EC 1.2.1.16). Catalysed by succinate-semialdehyde dehydrogenase / glutarate-semialdehyde dehydrogenase: gabD (A9D14_16810).
- Succinate semialdehyde => Succinate. Succinate semialdehyde + NADP+ + H2O <=> Succinate + NADPH + H+ (R00714, EC 1.2.1.16, 1.2.1.79). Catalysed by succinate-semialdehyde dehydrogenase / glutarate-semialdehyde dehydrogenase: gabD.
- 3,4-Dihydroxyphenylethyleneglycol <=> 3,4-Dihydroxymandelaldehyde. 3,4-Dihydroxyphenylethyleneglycol + NAD+ <=> 3,4-Dihydroxymandelaldehyde + NADH + H+ (R04880, EC 1.1.1.1). Catalysed by S-(hydroxymethyl)glutathione dehydrogenase / alcohol dehydrogenase: A9D14_04645, A9D14_14430, A9D14_16190; alcohol dehydrogenase, propanol-preferring: A9D14_18690.

This pathway is Tyrosine metabolism - Croceicoccus marinus.
KEGG pathway cman00350
Class: Metabolism > Amino acid metabolism

## Modules complete in this genome
- Tyrosine degradation, tyrosine => homogentisate (M00044)
